EMBL GEMs Tardiphaga robiniae Vaf 07: NAD Metabolism
Organism: Tardiphaga robiniae Vaf 07
4 reactions and 3 genes.
The model file names no subsystems; reactions are grouped by the subsystem or pathway that their identifiers have in BiGG, VMH, KEGG or MetaCyc, so a group may be only a fragment of its pathway.

1. Nicotinate-mononucleotide adenylyltransferase, EC 6.3.5.1
   ATP + Deamino-NAD+ + L-Glutamine + H2O -> AMP + L-Glutamate + H+ + Nicotinamide adenine dinucleotide + Diphosphate  (cytosol)
   Genes: WP_068730568.1 or WP_068730611.1

2. Nicotinamide ribonucleotide phosphohydrolase, EC 3.1.3.5
   H2O + NMN -> Phosphate + N Ribosylnicotinamide C11H15N2O5  (cytosol)
   Genes: WP_068732006.1

3. Nicotinate D-ribonucleotide synthase (ATP), EC 2.7.1.173
   ATP + Nicotinate D-ribonucleoside -> ADP + H+ + Nicotinate D-ribonucleotide  (cytosol)
   Genes: WP_068732006.1

4. 5'-nucleotidase, EC 3.1.3.5
   H2O + Nicotinate D-ribonucleotide -> Phosphate + Nicotinate D-ribonucleoside  (cytosol)

Genes: WP_068730568.1, WP_068730611.1, WP_068732006.1